2259134.3 (emmamglass/PATHGENN): Nitrogen metabolism
Organism: Sutterella megalosphaeroides
5 reactions and 10 genes.
The model file names no subsystems; reactions are grouped by the subsystem or pathway that their identifiers have in BiGG, VMH, KEGG or MetaCyc, so a group may be only a fragment of its pathway.
Identifiers like sutt:SUTMEG_12390 are KEGG genes, often of other species, which seem to stand in for this genome's matching genes.

1. ATP:carbamate phosphotransferase, EC 2.7.2.2
   Carbamate + ATP <-> ADP + Carbamoylphosphate  (cytosol)
   Genes: sutt:SUTMEG_12390 or sutt:SUTMEG_12380 or haxi:HAALTHF_04080n or sutt:SUTMEG_17410

2. ethylnitronate:oxygen 2-oxidoreductase (nitrite-forming), EC 1.13.12.16
   Ethylnitronate + FMNH2 + O2 + H+ <-> FMN + Nitrite + H2O + Acetaldehyde  (cytosol)
   Genes: sutt:SUTMEG_21100 or sutt:SUTMEG_11410

3. ammonia:ferricytochrome-c oxidoreductase, EC 1.7.2.2
   6 Cytochrome c3+ + 2 H2O + NH3 <-> 6 Cytochrome c2+ + 7 H+ + Nitrite  (cytosol)
   Genes: sutt:SUTMEG_17160 or prag:EKN56_20175

4. Hydroxylamine Reductase (Nadh), EC 1.7.1.10, 1.7.99.1
   Hydroxylamine + NADH + 2 H+ -> H2O + NAD + NH3  (cytosol)
   Genes: sutt:SUTMEG_18650

5. Nitrile aminohydrolase, EC 3.5.5.1, 3.5.5.2, 3.5.5.5
   R-CN + 2 H2O <-> NH3 + Carboxylic acid  (cytosol)
   Genes: dar:Daro_3329